Pathway: DNA replication - Burkholderia metallica
KEGG pathway bmec03030
Organism: Burkholderia metallica (Prokaryotes > Bacteria > Betaproteobacteria > Burkholderia)
Genes are placed on KEGG's reference pathway by orthology. The organism may not use every step.
Class: Genetic Information Processing > Replication and repair

A complex network of interacting proteins and enzymes is required for DNA replication. Generally, DNA replication follows a multistep enzymatic pathway. At the DNA replication fork, a DNA helicase (DnaB or MCM complex) precedes the DNA synthetic machinery and unwinds the duplex parental DNA in cooperation with the SSB or RPA. On the leading strand, replication occurs continuously in a 5 to 3 direction, whereas on the lagging strand, DNA replication occurs discontinuously by synthesis and joining of short Okazaki fragments. In prokaryotes, the leading strand replication apparatus consists of a DNA polymerase (pol III core), a sliding clamp (beta), and a clamp loader (gamma delta complex). The DNA primase (DnaG) is needed to form RNA primers. Normally, during replication of the lagging-strand DNA template, an RNA primer is removed either by an RNase H or by the 5 to 3 exonuclease activity of DNA pol I, and the DNA ligase joins the Okazaki fragments. In eukaryotes, three DNA polymerases (alpha, delta, and epsilon) have been identified. DNA primase forms a permanent complex with DNA polymerase alpha. PCNA and RFC function as a clamp and a clamp loader. FEN 1 and RNase H1 remove the RNA from the Okazaki fragments and DNA ligase I joins the DNA.

Genes
* WJ16_04660: DNA polymerase III subunit epsilon [K02342; EC 2.7.7.7]
* WJ16_06080: DNA polymerase III subunit epsilon [K02342; EC 2.7.7.7]
* WJ16_10155: DNA polymerase III subunit epsilon [K02342; EC 2.7.7.7]
* dnaE (WJ16_12020): DNA polymerase III subunit alpha [K02337; EC 2.7.7.7]
* WJ16_09365: DNA polymerase III subunit gamma/tau [K02343; EC 2.7.7.7]
* WJ16_09685: DNA polymerase III subunit delta' [K02341; EC 2.7.7.7]
* WJ16_02895: DNA polymerase III subunit delta [K02340; EC 2.7.7.7]
* WJ16_12675: DNA polymerase III subunit chi [K02339; EC 2.7.7.7]
* WJ16_00010: DNA polymerase III subunit beta [K02338; EC 2.7.7.7]
* WJ16_09575: replicative DNA helicase [K02314; EC 5.6.2.3]
* WJ16_23545: DNA primase [K02316; EC 2.7.7.101]
* WJ16_14150: single-stranded DNA-binding protein [K03111]
* rnhA (WJ16_06085): ribonuclease H [K03469; EC 3.1.26.4]
* WJ16_10295: ribonuclease HII [K03470; EC 3.1.26.4]
* WJ16_23480: DNA polymerase I [K02335; EC 2.7.7.7]
* ligA (WJ16_10390): aromatic ring-opening dioxygenase LigA [K01972; EC 6.5.1.2]
